UDP-N-acetyl-alpha-D-glucosamine biosynthesis in Azospirillum griseum

Class: Nucleotide-sugar biosynthesis. Proteins placed by automatic annotation (unreviewed entries).

Sub-pathway: UDP-N-acetyl-alpha-D-glucosamine from N-acetyl-alpha-D-glucosamine 1-phosphate
Step 1 of 1: UDP-N-acetylglucosamine diphosphorylase (EC 2.7.7.23); glucosamine-1-phosphate N-acetyltransferase (EC 2.3.1.157). Genes: glmU (EJ903_10945, A0A431VHL4)
  N-acetyl-alpha-D-glucosamine 1-phosphate + UTP + H(+) = UDP-N-acetyl-alpha-D-glucosamine + diphosphate [RHEA:13509]
  alpha-D-glucosamine 1-phosphate + acetyl-CoA = N-acetyl-alpha-D-glucosamine 1-phosphate + CoA + H(+) [RHEA:13725]
